# Csa08g011360 targets

Organism: Camelina sativa
Source: PlantRegMap
Method: promoter motif matches that lie in conserved elements or pass the FunTFBS conservation filter

Targets with a functional binding site (FunTFBS) (19):
Csa01g013320, Csa01g016260, Csa01g016270, Csa04g011180, Csa06g005700, Csa06g040610, Csa07g037140, Csa09g071540, Csa09g076120, Csa10g012920, Csa10g045240, Csa12g051940, Csa15g027370, Csa15g076040, Csa16g035220, Csa17g094580, Csa19g011480, Csa19g011490, Csa19g052260
